KBase model GCF_000025625.1: Lipopolysaccharide Biosynthesis / Recycling
Organism: Natrialba magadii ATCC 43099
10 reactions.
The model file names no subsystems; reactions are grouped by the subsystem or pathway that their identifiers have in BiGG, VMH, KEGG or MetaCyc, so a group may be only a fragment of its pathway.

- ATP + heptosyl-heptosyl-kdo2-lipidA -> ADP + 4 H+ + phospho-heptosyl-heptosyl-kdo2-lipidA in the cytosol. LPS heptose kinase I (LPS core synthesis), no gene assigned.
- ADP-L-glycero-D-manno-heptose + phospho-heptosyl-heptosyl-kdo2-lipidA -> ADP + heptosyl-phospho-heptosyl-heptosyl-kdo2-lipidA in the cytosol. heptosyltransferase III (LPS core synthesis), no gene assigned.
- ATP + heptosyl-phospho-heptosyl-heptosyl-kdo2-lipidA -> ADP + H+ + phospho-heptosyl-phospho-heptosyl-heptosyl-kdo2-lipidA in the cytosol. LPS heptose kinase II (LPS core synthesis), no gene assigned.
- CMP-KDO + phospho-heptosyl-phospho-heptosyl-heptosyl-kdo2-lipidA -> CMP + H+ + kdo-phospho-heptosyl-phospho-heptosyl-heptosyl-kdo2-lipidA in the cytosol. 3-deoxy-D-manno-octulosonic acid transferase III (LPS core biosynthesis), no gene assigned.
- 4 H+ + dTDP-rhamnose + kdo-phospho-heptosyl-phospho-heptosyl-heptosyl-kdo2-lipidA -> dTDP + inner core oligosaccharide lipid A in the cytosol. rhamnosyltransferase I (LPS core biosynthesis), no gene assigned.
- UDP-glucose + inner core oligosaccharide lipid A -> UDP + 4 H+ + glucosyl-inner core oligosaccharide lipid A in the cytosol. glucosyltransferase I (LPS core synthesis), no gene assigned.
- UDP-glucose + glucosyl-inner core oligosaccharide lipid A -> UDP + galactosyl-glucosyl-inner core oligosaccharide lipid A in the cytosol. galactosyltransferase I (LPS core synthesis), no gene assigned.
- UDP-glucose + galactosyl-glucosyl-inner core oligosaccharide lipid A -> UDP + glucosyl-galactosyl-glucosyl-inner core oligosaccharide lipid A in the cytosol. glucosyltransferase II (LPS core synthesis), no gene assigned.
- UDP-glucose + glucosyl-galactosyl-glucosyl-inner core oligosaccharide lipid A -> UDP + glucosyl-glucosyl-galactosyl-glucosyl-inner core oligosaccharide lipid A in the cytosol. glucosyltransferase III (LPS core synthesis), no gene assigned.
- ADP-L-glycero-D-manno-heptose + glucosyl-glucosyl-galactosyl-glucosyl-inner core oligosaccharide lipid A -> ADP + core oligosaccharide lipid A in the cytosol. heptosyltransferase IV (LPS core synthesis), no gene assigned.